CoA synthesis in Acetivibrio ethanolgignens ACET 33324
Subsystem of AGORA2 Acetivibrio ethanolgignens ACET 33324, a genome-scale metabolic model of Acetivibrio ethanolgignens ACET 33324, version 2.01. It holds 8 reactions and 6 genes.

- apoprotein + CoA => acyl carrier protein + H+ + adenosine 3,5-bismonophosphate(4-) in the cytosol. acyl-carrier protein synthase (EC 2.7.8.7), encoded by ASU35_RS03890.
- 2-Dehydropantoate + H+ + NADPH <=> NADP+ + (R)-Pantoate in the cytosol. 2 dehydropantoate 2 reductase (EC 1.1.1.169), encoded by ASU35_RS04745.
- ATP + (R)-Pantothenate => D-4-Phosphopantothenate + ADP + H+ in the cytosol. Pantothenate Kinase (EC 2.7.1.33), encoded by ASU35_RS17195.
- D-4-Phosphopantothenate + ATP + L-cysteine => N-((R)-4-Phosphopantothenoyl)-L-cysteine + AMP + H+ + Diphosphate in the cytosol. Phosphopantothenate-Cysteine Ligase (EC 6.3.2.-, 6.3.2.5), encoded by ASU35_RS17200.
- N-((R)-4-Phosphopantothenoyl)-L-cysteine + H+ => CO2 + Pantetheine 4-phosphate in the cytosol. Phosphopantothenoylcysteine Decarboxylase (EC 4.1.1.36), encoded by ASU35_RS17200 and ASU35_RS17200.
- ATP + H+ + Pantetheine 4-phosphate => Dephospho-CoA + Diphosphate in the cytosol. Phosphopantetheine Adenylyltransferase (Ec 2.7.7.3), encoded by ASU35_RS06520.
- ATP + Dephospho-CoA => ADP + CoA + H+ in the cytosol. Dephospho Coenzyme A Kinase (EC 2.7.1.24), encoded by ASU35_RS08270.
- D-4-Phosphopantothenate + CTP + L-cysteine => N-((R)-4-Phosphopantothenoyl)-L-cysteine + CMP + H+ + Diphosphate in the cytosol. (R)-4-Phosphopantothenate:L-Cysteine Ligase Ec:6.3.2.5, encoded by ASU35_RS17200.